L-proline degradation into L-glutamate in Actinomadura physcomitrii

Class: Amino-acid degradation. Proteins placed by automatic annotation (unreviewed entries).

Sub-pathway: L-glutamate from L-proline
Step 1 of 2: proline dehydrogenase (EC 1.5.5.2). Genes: F8568_017285 (A0A6I4MCT9), F8568_033715 (A0A6I4MMQ2)
  L-proline + a quinone = (S)-1-pyrroline-5-carboxylate + a quinol + H(+) [RHEA:23784]
Step 2 of 2: L-glutamate gamma-semialdehyde dehydrogenase (EC 1.2.1.88). Genes: pruA (F8568_000620, A0A6I4M125), pruA (F8568_033710, A0A6I4MSF7)
  L-glutamate 5-semialdehyde + NAD(+) + H2O = L-glutamate + NADH + 2 H(+) [RHEA:30235]
